EMBL GEMs Hamadaea tsunoensis DSM 44101: Oxidative Phosphorylation
Organism: Hamadaea tsunoensis DSM 44101
18 reactions and 35 genes.
The model file names no subsystems; reactions are grouped by the subsystem or pathway that their identifiers have in BiGG, VMH, KEGG or MetaCyc, so a group may be only a fragment of its pathway.

- ATP [cytosol] + H2O [cytosol] + Calcium [extracellular space] => ADP [cytosol] + Calcium [cytosol] + H+ [cytosol] + Phosphate [cytosol]. Calcium transport via ABC system (EC 3.6.3.8), encoded by WP_027346785.1.
- 2 H+ [cytosol] + 0.5 O2 [cytosol] + Ubiquinol-8 [cytosol] => H2O [cytosol] + Ubiquinone-8 [cytosol] + 2 H+ [extracellular space]. Cytochrome oxidase bd (ubiquinol-8: 2 protons), encoded by WP_027342234.1 and WP_027342235.1 and WP_034591261.1 and WP_084557067.1.
- Ubiquinone-8 [cytosol] + D-Glucose [periplasm] + H2O [periplasm] => Ubiquinol-8 [cytosol] + D-Gluconate [periplasm] + H+ [periplasm]. Glucose dehydrogenase (ubiquinone-8 as acceptor) (periplasm), encoded by WP_051366848.1 or WP_051367307.1.
- L-Lactate + Ubiquinone-8 => Pyruvate + Ubiquinol-8 in the cytosol. L-Lactate dehydrogenase (ubiquinone) (EC 1.1.2.3), encoded by WP_027344985.1 or WP_027346796.1 or (WP_027342194.1 and WP_027342196.1 and WP_027342197.1).
- L-Lactate + Menaquinone 8 => Menaquinol 8 + Pyruvate in the cytosol. L-Lactate dehydrogenase (menaquinone) (EC 1.1.2.3), encoded by WP_027344985.1 or WP_027346796.1 or (WP_027342194.1 and WP_027342196.1 and WP_027342197.1).
- H+ + Menaquinone 8 + NADH => Menaquinol 8 + NAD+ in the cytosol. NADH dehydrogenase (menaquinone-8 & 0 protons), encoded by WP_027344602.1 or WP_027346806.1.
- H+ + NADH + Ubiquinone-8 => NAD+ + Ubiquinol-8 in the cytosol. NADH dehydrogenase (ubiquinone-8 ), encoded by WP_027341826.1 or WP_027344602.1 or WP_027346806.1.
- H+ + NADPH + Ubiquinone-8 => NADP+ + Ubiquinol-8 in the cytosol. NADPH Quinone Reductase (Ubiquinone-8), encoded by WP_027341346.1 or WP_027342315.1.
- NAD+ + NADPH => NADH + NADP+ in the cytosol. NAD transhydrogenase (EC 1.6.1.3), encoded by WP_027344936.1 and WP_084557664.1.
- 5 H+ + 3 NADH + Nitrite => 2 H2O + 3 NAD+ + Ammonium in the cytosol. Nitrite Reductase (NADH) (EC 1.7.1.4), encoded by WP_027341769.1 and WP_027341770.1 and WP_034593888.1.
- H+ + NADPH + Ubiquinone => NADP+ + Ubiquinol in the cytosol. QRr, encoded by WP_027342767.1.
- NADH [cytosol] + NADP+ [cytosol] + 2 H+ [extracellular space] => 2 H+ [cytosol] + NAD+ [cytosol] + NADPH [cytosol]. NAD(P) transhydrogenase (EC 1.6.1.1), encoded by WP_027344936.1 and WP_084557664.1.
- NADH [cytosol] + NADP+ [cytosol] + 2 H+ [periplasm] => 2 H+ [cytosol] + NAD+ [cytosol] + NADPH [cytosol]. NAD(P) transhydrogenase (periplasm) (EC 1.6.1.1), encoded by WP_027344936.1 and WP_084557664.1.
- H+ + NADPH + Oxidized thioredoxin => NADP+ + Reduced thioredoxin in the cytosol. Thioredoxin reductase (NADPH) (EC 1.8.1.9), encoded by WP_027341957.1 or WP_027342546.1 or WP_027342658.1 or WP_027342859.1 or WP_051366759.1.
- 2 H+ [cytosol] + 2 Ferricytochrome c [cytosol] + Ubiquinol [cytosol] => 2 H+ [extracellular space] + 2 Ferrocytochrome c C42H53FeN8O6S2 [cytosol] + Ubiquinone [cytosol]. CYO1a, encoded by WP_027340883.1 and WP_027340884.1 and WP_051365949.1.
- 0.5 O2 + 2 Ferrocytochrome c C42H53FeN8O6S2 => H2O + 2 Ferricytochrome c in the cytosol. CYO1b, encoded by WP_027340886.1 and WP_027343994.1 and WP_027347017.1 and WP_084556649.1.
- 2-Demethylmenaquinol 8 [cytosol] + Dimethyl sulfoxide [extracellular space] => 2-Demethylmenaquinone 8 [cytosol] + Dimethyl sulfide [extracellular space] + H2O [extracellular space]. Dimethyl sulfoxide reductase (Demethylmenaquinol 8), no gene assigned.
- 2-Demethylmenaquinone 8 + H+ + NADH => 2-Demethylmenaquinol 8 + NAD+ in the cytosol. NADH dehydrogenase (demethylmenaquinone-8 & 0 protons), encoded by WP_027344602.1 or WP_027346806.1.